Ergothioneine biosynthesis in Streptomyces yokosukanensis

Class: Amino-acid biosynthesis. Proteins placed by automatic annotation (unreviewed entries).

Member: glutamate--cysteine ligase (EC 6.3.2.2). Genes: egtA (AQI95_25830, A0A101P132)
  L-cysteine + L-glutamate + ATP = gamma-L-glutamyl-L-cysteine + ADP + phosphate + H(+) [RHEA:13285]
Member: L-histidine N(alpha)-methyltransferase (EC 2.1.1.44). Genes: egtD (AQI95_25815, A0A101P107)
  L-histidine + 3 S-adenosyl-L-methionine = hercynine + 3 S-adenosyl-L-homocysteine + 3 H(+) [RHEA:38471]
Member: gamma-glutamyl hercynylcysteine S-oxide synthase (EC 1.14.99.50). Genes: egtB (AQI95_25825, A0A101P126)
  gamma-L-glutamyl-L-cysteine + hercynine + O2 = gamma-L-glutamyl-hercynylcysteine S-oxide + H2O [RHEA:42672]
Member: gamma-glutamyl hercynylcysteine S-oxide hydrolase (EC 3.5.1.118). Genes: egtC (AQI95_25820, A0A101P114)
  gamma-L-glutamyl-hercynylcysteine S-oxide + H2O = S-(hercyn-2-yl)-L-cysteine S-oxide + L-glutamate [RHEA:42684]
